Multi-process regulation > SnRK1-kinase regulatory system > regulatory protein kinase (GRIK) of SnRK1 complex
Spirodela polyrhiza, MapMan bin assignment (MapMan store resource 545)

Identifier: 27.3.2
Parent bin: Multi-process regulation > SnRK1-kinase regulatory system

Genes assigned to this bin (1):
- spipo0g0094000
